DTDP-L-rhamnose biosynthesis in Lichenicoccus roseus

Class: Carbohydrate biosynthesis. Proteins placed by automatic annotation (unreviewed entries).

Member: dTDP-4-dehydrorhamnose 3,5-epimerase (EC 5.1.3.13). Genes: rfbC (FE263_15080, A0A5R9J8T2)
  dTDP-4-dehydro-6-deoxy-alpha-D-glucose = dTDP-4-dehydro-beta-L-rhamnose [RHEA:16969]
Member: dTDP-4-dehydrorhamnose reductase (EC 1.1.1.133). Genes: rfbD (FE263_15075, A0A5R9J2C3)
  dTDP-beta-L-rhamnose + NADP(+) = dTDP-4-dehydro-beta-L-rhamnose + NADPH + H(+) [RHEA:21796]
